Organism: Chloracidobacterium thermophilum B, genome GCF_000226295.1 (Acidobacteriota); 7 of 8 orthologous groups of one pathway present.

- PlsC, 1-acyl-sn-glycerol-3-phosphate acyltransferase (COG0204; EC 2.3.1.51): CABTHER_RS00510 (WP_014098616.1, 211 aa), CABTHER_RS00965 (WP_014098707.1, 246 aa), CABTHER_RS04730 (WP_014099455.1, 255 aa), CABTHER_RS05380 (WP_081464718.1, 316 aa), CABTHER_RS06045 (WP_014099722.1, 260 aa), CABTHER_RS11015 (WP_228374053.1, 360 aa), CABTHER_RS15670 (WP_014099768.1, 432 aa)
  a 1-acyl-sn-glycero-3-phosphate + an acyl-CoA = a 1,2-diacyl-sn-glycero-3-phosphate + CoA
- CdsA, CDP-diglyceride synthetase (COG0575; EC 2.7.7.41): CABTHER_RS07150 (WP_014099941.1, 273 aa)
  a 1,2-diacyl-sn-glycero-3-phosphate + CTP + H(+) = a CDP-1,2-diacyl-sn-glycerol + diphosphate
- Cls, Phosphatidylserine/phosphatidylglycerophosphate/cardiolipin synthase (COG1502; EC 2.7.8.8): CABTHER_RS11065 (WP_014100732.1, 476 aa)
  a CDP-1,2-diacyl-sn-glycerol + L-serine = a 1,2-diacyl-sn-glycero-3-phospho-L-serine + CMP + H(+)
- Psd, Phosphatidylserine decarboxylase (COG0688; EC 4.1.1.65): CABTHER_RS01990 (WP_014098900.1, 212 aa)
  a 1,2-diacyl-sn-glycero-3-phospho-L-serine + H(+) = a 1,2-diacyl-sn-glycero-3-phosphoethanolamine + CO2
- PgsA, Phosphatidylglycerophosphate synthase (COG0558; EC 2.7.8.5): CABTHER_RS00365 (WP_014098593.1, 203 aa), CABTHER_RS10120 (WP_014100545.1, 245 aa), CABTHER_RS15855 (WP_014100273.1, 258 aa)
  a CDP-1,2-diacyl-sn-glycerol + sn-glycerol 3-phosphate = a 1,2-diacyl-sn-glycero-3-phospho-(1'-sn-glycero-3'-phosphate) + CMP + H(+)
- PgpA, Phosphatidylglycerophosphatase A (COG1267; EC 3.1.3.27): CABTHER_RS06490 (WP_014099809.1, 194 aa)
  a 1,2-diacyl-sn-glycero-3-phospho-(1'-sn-glycero-3'-phosphate) + H2O = a 1,2-diacyl-sn-glycero-3-phospho-(1'-sn-glycerol) + phosphate
- PgpB, Membrane-associated phospholipid phosphatase (COG0671; EC 3.1.3.27): CABTHER_RS15870 (WP_014100299.1, 232 aa)
  a 1,2-diacyl-sn-glycero-3-phospho-(1'-sn-glycero-3'-phosphate) + H2O = a 1,2-diacyl-sn-glycero-3-phospho-(1'-sn-glycerol) + phosphate
Not found in this genome: PlsB (COG2937)

Pathway or system: Phospholipid biosynthesis.
